A KEGG organism pathway
Organism: Puribacter membranae HTMS3
Genes are placed on KEGG's reference pathway by orthology. The organism may not use every step.
Only part of this genome's gene assignments is listed here.

[Reactions]
* Orotate + 5-Phospho-alpha-D-ribose 1-diphosphate <=> Orotidine 5'-phosphate. Orotidine 5'-phosphate + Diphosphate <=> Orotate + 5-Phospho-alpha-D-ribose 1-diphosphate (R01870, EC 2.4.2.10). Catalysed by orotate phosphoribosyltransferase: pyrE (HTMS3_16250).
* dTMP => dTDP. ATP + dTMP <=> ADP + dTDP (R02094, EC 2.7.4.9). Catalysed by dTMP kinase: tmk (HTMS3_11510).
* Uridine => UMP. ATP + Uridine <=> ADP + UMP (R00964, EC 2.7.1.48). Catalysed by uridine kinase: udk (HTMS3_07430).
* Uridine => UMP. UTP + Uridine <=> UDP + UMP (R00967). Catalysed by uridine kinase: udk.
* Uridine => UMP. GTP + Uridine <=> GDP + UMP (R00968, EC 2.7.1.48). Catalysed by uridine kinase: udk.
* Uridine => UMP. ITP + Uridine <=> IDP + UMP (R00970). Catalysed by uridine kinase: udk.
* Uridine => UMP. dGTP + Uridine <=> dGDP + UMP (R01880). Catalysed by uridine kinase: udk.
* Uridine => UMP. dTTP + Uridine <=> dTDP + UMP (R02097). Catalysed by uridine kinase: udk.
* Uridine => UMP. dCTP + Uridine <=> dCDP + UMP (R02327). Catalysed by uridine kinase: udk.
* Uridine => UMP. dUTP + Uridine <=> dUDP + UMP (R02332). Catalysed by uridine kinase: udk.
* dUMP => dUDP. ATP + dUMP <=> ADP + dUDP (R02098, EC 2.7.4.9). Catalysed by dTMP kinase: tmk.
* Cytidine => CMP. ATP + Cytidine <=> ADP + CMP (R00513, EC 2.7.1.48). Catalysed by uridine kinase: udk.
* Cytidine => CMP. UTP + Cytidine <=> UDP + CMP (R00516). Catalysed by uridine kinase: udk.
* dCTP => dUTP. dCTP + H2O <=> dUTP + Ammonia (R02325, EC 3.5.4.13). Catalysed by dCTP deaminase: dcd (HTMS3_04890).
* Cytidine => CMP. GTP + Cytidine <=> GDP + CMP (R00517, EC 2.7.1.48). Catalysed by uridine kinase: udk.
* Cytidine => CMP. dATP + Cytidine <=> dADP + CMP (R01548). Catalysed by uridine kinase: udk.
* Cytidine => CMP. dGTP + Cytidine <=> dGDP + CMP (R02091). Catalysed by uridine kinase: udk.
* Cytidine => CMP. dCTP + Cytidine <=> dCDP + CMP (R02371). Catalysed by uridine kinase: udk.
* Cytidine => CMP. dUTP + Cytidine <=> dUDP + CMP (R02372). Catalysed by uridine kinase: udk.

Name of this pathway: Pyrimidine metabolism - Puribacter membranae HTMS3
KEGG pathway pmem00240
Class: Metabolism > Nucleotide metabolism
